Organism: Malus domestica
Source: MapMan bin assignment (PLAZA 5.0)

Genes assigned to this bin (3):
- MD02G1133100
- MD15G1245500
- MD15G1423500

MapMan bin: RNA processing > RNA modification > mRNA methylation > N6-methyladenosine demethylation > demethylase (ALKBH9)
Identifier: 16.5.8.3.1
Parent bin: RNA processing > RNA modification > mRNA methylation > N6-methyladenosine demethylation
